Organism: Succiniclasticum ruminis DSM 9236. Proteins placed by automatic annotation (unreviewed entries).

Member: acyl phosphate:glycerol-3-phosphate acyltransferase (EC 2.3.1.275). Genes: plsY (SAMN05216245_10293, A0A1I1Y8T1)
  an acyl phosphate + sn-glycerol 3-phosphate = a 1-acyl-sn-glycero-3-phosphate + phosphate [RHEA:34075]
Member: phosphate acyltransferase (EC 2.3.1.274). Genes: plsX (SAMN05216245_10457, A0A1I1ZP22)
  a fatty acyl-[ACP] + phosphate = an acyl phosphate + holo-[ACP] [RHEA:42292]

Pathway: phospholipid metabolism (lipid metabolism) in Succiniclasticum ruminis DSM 9236.
